Divinyl ether biosynthesis II (13-LOX)

Organism: Theobroma cacao
Source: Plant Reactome R-TCA-1119566; GO: ether biosynthetic process (GO:1901503)

Inferred computationally, by protein orthology, from the curated rice pathway; names of forms and residue numbers follow that pathway's proteins.

Part of: Secondary metabolism

Steps:

Reaction 1: Lipoxygenase
Equation: LINA + O2 -> 13-HPOD
Location: cytosol
Where:
  LINA = linoleic acid
  13-HPOD = 13(S)-HPODE